One subsystem of Gut microbiome atlas model msp_1485, a genome-scale metabolic model of unclassified Christensenellaceae-Catabacteriaceae (metagenomic species pangenome msp_1485): 14 reactions.
The model file names no subsystems; reactions are grouped by the subsystem or pathway that their identifiers have in BiGG, VMH, KEGG or MetaCyc, so a group may be only a fragment of its pathway.

1. L-Cysteine L-homocysteine-lyase (deaminating), EC 4.1.99.1, 4.4.1.1, 4.4.1.8
   H2O + L-Cysteine → NH3 + Pyruvate + H2S  (cytosol)

2. L-Cystine Lysteine-lyase (deaminating), EC 4.4.1.1, 4.4.1.8
   H2O + L-Cystine ⇌ NH3 + Pyruvate + Thiocysteine  (cytosol)

3. O-Acetyl-L-homoserine acetate-lyase (adding methanethiol), EC 2.5.1.49, 4.2.99.8, 4.2.99.10
   H2S + O-Acetyl-L-homoserine → Acetate + H+ + Homocysteine  (cytosol)

4. O-Acetyl-L-homoserine succinate-lyase (adding cysteine), EC 2.5.1.49, 4.2.99.9
   L-Cysteine + O-Acetyl-L-homoserine ⇌ Acetate + Cystathionine  (cytosol)

5. S-Adenosyl-L-homocysteine hydrolase, EC 3.3.1.1
   Adenosine + Homocysteine → H2O + S-Adenosyl-homocysteine  (cytosol)

6. S-Adenosyl-L-homocysteine homocysteinylribohydrolase, EC 3.2.2.9
   H2O + S-Adenosyl-homocysteine ⇌ Adenine + S-Ribosylhomocysteine  (cytosol)

7. 5-Methyltetrahydrofolate:L-homocysteine S-methyltransferase, EC 2.1.1.13, 2.1.1.14
   5-Methyltetrahydrofolate + Homocysteine → L-Methionine + Tetrahydrofolate  (cytosol)

8. ATP:L-methione S-adenosyltransferase, EC 2.5.1.6
   H2O + ATP + L-Methionine ⇌ Phosphate + PPi + S-Adenosyl-L-methionine  (cytosol)

9. L-Methionine methanethiol-lyase (deaminating), EC 4.4.1.11
   H2O + L-Methionine ⇌ NH3 + 2-Oxobutyrate + MTTL  (cytosol)

10. L-Cysteine:oxygen oxidoreductase, EC 1.13.11.20
   O2 + L-Cysteine → H+ + 3-Sulfinoalanine  (cytosol)

11. Acetyl-CoA:L-homoserine O-acetyltransferase, EC 2.3.1.31
   Acetyl-CoA + L-Homoserine → CoA + O-Acetyl-L-homoserine  (cytosol)

12. O-Acetyl-L-homoserine acetate-lyase (adding methanethiol), EC 2.5.1.49
   H2S2O3 + O-Acetyl-L-homoserine + trdrd → Acetate + Sulfite + Homocysteine + trdox  (cytosol)

13. Succinyl-CoA:L-homoserine O-succinyltransferase, EC 2.3.1.46
   Succinyl-CoA + L-Homoserine → CoA + O-Succinyl-L-homoserine  (cytosol)

14. L-cysteate bisulfite-lyase (deaminating), EC 4.4.1.25
   H2O + L-Cysteate → NH3 + Pyruvate + Sulfite  (cytosol)

Subsystem: Cysteine and methionine metabolism